Biosynthesis of siderophore group nonribosomal peptides - Pseudomonas marincola
KEGG pathway pmao01053
Organism: Pseudomonas marincola (Prokaryotes > Bacteria > other Gammaproteobacteria > Pseudomonas)
Genes are placed on KEGG's reference pathway by orthology. The organism may not use every step.
Only part of this genome's gene assignments is listed here.
Class: Metabolism > Metabolism of terpenoids and polyketides

Reactions
- 2,3-Dihydroxybenzoate => Enterochelin. 6 ATP + 3 2,3-Dihydroxybenzoate + 3 L-Serine <=> Enterochelin + 6 AMP + 6 Diphosphate (R07644, EC 6.3.2.14). Catalysed by enterobactin synthetase component D / holo-[acyl-carrier protein] synthase: PMYSY11_2852.
